Organism: Cylindrospermopsis curvispora GIHE-G1. Proteins placed by automatic annotation (unreviewed entries).

Sub-pathway: UDP-alpha-D-glucuronate from UDP-alpha-D-glucose
Step 1 of 1: UDP-glucose 6-dehydrogenase (EC 1.1.1.22). Genes: IAR63_00470 (A0A7H0F0U2)
  UDP-alpha-D-glucose + 2 NAD(+) + H2O = UDP-alpha-D-glucuronate + 2 NADH + 3 H(+) [RHEA:23596]

Pathway: UDP-alpha-D-glucuronate biosynthesis (nucleotide-sugar biosynthesis) in Cylindrospermopsis curvispora GIHE-G1.
